A KEGG organism pathway
Organism: Candidatus Reidiella endopervernicosa (Prokaryotes > Bacteria > other Gammaproteobacteria > Reidiella)
Derived from the reference map by orthology, which does not show that the pathway is active here.

[Genes]
- nth (HUE57_15835): endonuclease III [K10773; EC 3.2.2.-, 4.2.99.18]
- mutY (HUE57_05790): A/G-specific adenine glycosylase [K03575; EC 3.2.2.31]
- mutM (HUE57_05105): bifunctional DNA-formamidopyrimidine glycosylase/DNA-(apurinic or apyrimidinic site) lyase [K10563; EC 3.2.2.23, 4.2.99.18]
- HUE57_09620: mismatch-specific DNA-glycosylase [K03649; EC 3.2.2.28]
- HUE57_11290: uracil-DNA glycosylase [K21929; EC 3.2.2.27]
- HUE57_15585: uracil-DNA glycosylase [K21929; EC 3.2.2.27]
- xth (HUE57_02520): exodeoxyribonuclease III [K01142; EC 3.1.11.2]
- nfo (HUE57_13640): deoxyribonuclease IV [K01151; EC 3.1.21.2]
- polA (HUE57_02620): DNA polymerase I [K02335; EC 2.7.7.7]
- recJ (HUE57_12795): single-stranded-DNA-specific exonuclease RecJ [K07462; EC 3.1.-.-]

Name of this pathway: Base excision repair - Candidatus Reidiella endopervernicosa
KEGG pathway rev03410
Class: Genetic Information Processing > Replication and repair
